A KEGG organism pathway
Organism: Pirellulimonas nuda (Prokaryotes > Bacteria > Planctomycetota > Pirellulimonas)
The steps and any description are KEGG's general ones. This genome's genes are matched to them by orthology.

Reaction sequence 1:
Step 1: Pimeloyl-[acyl-carrier protein] => 8-Amino-7-oxononanoate. Pimeloyl-[acyl-carrier protein] + L-Alanine <=> 8-Amino-7-oxononanoate + Acyl-carrier protein + CO2 (R10124, EC 2.3.1.47). Catalysed by 8-amino-7-oxononanoate synthase: bioF (Pla175_04660).
Step 2: New starting compound: Pimeloyl-CoA => 8-Amino-7-oxononanoate. Pimeloyl-CoA + L-Alanine <=> 8-Amino-7-oxononanoate + CoA + CO2 (R03210, EC 2.3.1.47). Catalysed by 8-amino-7-oxononanoate synthase: bioF.
Step 3: 8-Amino-7-oxononanoate => 7,8-Diaminononanoate. S-Adenosyl-L-methionine + 8-Amino-7-oxononanoate <=> S-Adenosyl-4-methylthio-2-oxobutanoate + 7,8-Diaminononanoate (R03231, EC 2.6.1.62). Catalysed by adenosylmethionine---8-amino-7-oxononanoate aminotransferase: bioK (Pla175_20400).
Step 4: 7,8-Diaminononanoate => Dethiobiotin. ATP + 7,8-Diaminononanoate + CO2 <=> ADP + Orthophosphate + Dethiobiotin (R03182, EC 6.3.3.3). Catalysed by dethiobiotin synthetase: bioD1 (Pla175_02860).
Step 5: Dethiobiotin => Biotin. Dethiobiotin + Sulfur donor + 2 S-Adenosyl-L-methionine + 2 e- + 2 H+ <=> Biotin + 2 L-Methionine + 2 5'-Deoxyadenosine (R01078, EC 2.8.1.6). Catalysed by biotin synthase: bioB (Pla175_10350).

Reaction sequence 2 (genes listed for only part of it):
Step 1: Malonyl-[acyl-carrier protein] => Malonyl-[acp] methyl ester. Reaction R09543. No gene is listed for this step.
Step 2: Malonyl-[acp] methyl ester => 3-Ketoglutaryl-[acp] methyl ester. Malonyl-[acp] methyl ester + Malonyl-[acyl-carrier protein] <=> 3-Ketoglutaryl-[acp] methyl ester + CO2 + Acyl-carrier protein (R10115, EC 2.3.1.179). Catalysed by 3-oxoacyl-[acyl-carrier-protein] synthase II: fabF_1 (Pla175_09010), fabF_2 (Pla175_09050), fabF_3 (Pla175_39460), fabF_4 (Pla175_44210), fabF_5 (Pla175_48410), fabF_6 (Pla175_51480).
Step 3: 3-Ketoglutaryl-[acp] methyl ester => 3-Hydroxyglutaryl-[acp] methyl ester. 3-Ketoglutaryl-[acp] methyl ester + NADPH + H+ <=> 3-Hydroxyglutaryl-[acp] methyl ester + NADP+ (R10116, EC 1.1.1.100). Catalysed by 3-oxoacyl-[acyl-carrier protein] reductase: fabG_1 (Pla175_00650), fabG_2 (Pla175_09070), fabG_3 (Pla175_18130), fabG_5 (Pla175_31510), fabG_6 (Pla175_32870).
Step 4: 3-Hydroxyglutaryl-[acp] methyl ester => Enoylglutaryl-[acp] methyl ester. 3-Hydroxyglutaryl-[acp] methyl ester <=> Enoylglutaryl-[acp] methyl ester + H2O (R10117, EC 4.2.1.59). Catalysed by 3-hydroxyacyl-[acyl-carrier-protein] dehydratase: fabZ_1 (Pla175_14720), fabZ_2 (Pla175_39690), fabZ_3 (Pla175_48380), fabZ_4 (Pla175_48400).
Step 5: Enoylglutaryl-[acp] methyl ester => Glutaryl-[acp] methyl ester. Enoylglutaryl-[acp] methyl ester + NADPH + H+ <=> Glutaryl-[acp] methyl ester + NADP+ (R10118, EC 1.3.1.10). Catalysed by enoyl-[acyl-carrier protein] reductase I: fabI_1 (Pla175_20380), fabI_2 (Pla175_39680).
Step 6: Glutaryl-[acp] methyl ester => 3-Ketopimeloyl-[acp] methyl ester. Glutaryl-[acp] methyl ester + Malonyl-[acyl-carrier protein] <=> 3-Ketopimeloyl-[acp] methyl ester + CO2 + Acyl-carrier protein (R10119, EC 2.3.1.179). Catalysed by 3-oxoacyl-[acyl-carrier-protein] synthase II: fabF_1, fabF_2, fabF_3, fabF_4, fabF_5, fabF_6.
Step 7: 3-Ketopimeloyl-[acp] methyl ester => 3-Hydroxypimeloyl-[acp] methyl ester. 3-Ketopimeloyl-[acp] methyl ester + NADPH + H+ <=> 3-Hydroxypimeloyl-[acp] methyl ester + NADP+ (R10120, EC 1.1.1.100). Catalysed by 3-oxoacyl-[acyl-carrier protein] reductase: fabG_1, fabG_2, fabG_3, fabG_5, fabG_6.
Step 8: 3-Hydroxypimeloyl-[acp] methyl ester => Enoylpimeloyl-[acp] methyl ester. 3-Hydroxypimeloyl-[acp] methyl ester <=> Enoylpimeloyl-[acp] methyl ester + H2O (R10121, EC 4.2.1.59). Catalysed by 3-hydroxyacyl-[acyl-carrier-protein] dehydratase: fabZ_1, fabZ_2, fabZ_3, fabZ_4.
Step 9: Enoylpimeloyl-[acp] methyl ester => Pimeloyl-[acyl-carrier protein] methyl ester. Enoylpimeloyl-[acp] methyl ester + NADPH + H+ <=> Pimeloyl-[acyl-carrier protein] methyl ester + NADP+ (R10122, EC 1.3.1.10). Catalysed by enoyl-[acyl-carrier protein] reductase I: fabI_1, fabI_2.
Step 10: Pimeloyl-[acyl-carrier protein] methyl ester => Pimeloyl-[acyl-carrier protein]. Reaction R09725. No gene is listed for this step.

Further reactions:
- 8-Amino-7-(carboxyamino)nonanoate => Dethiobiotin. 8-Amino-7-(carboxyamino)nonanoate + ATP <=> Dethiobiotin + ADP + Orthophosphate (R12934, EC 6.3.3.3). Catalysed by dethiobiotin synthetase: bioD1.
- Biotin => Biotinyl-5'-AMP. ATP + Biotin <=> Diphosphate + Biotinyl-5'-AMP (R01074, EC 6.3.4.15). Catalysed by BirA family transcriptional regulator, biotin operon repressor / biotin---[acetyl-CoA-carboxylase] ligase: birA (Pla175_37800).
- Biotinyl-5'-AMP => Holo-[carboxylase]. Biotinyl-5'-AMP + Apo-[carboxylase] <=> AMP + Holo-[carboxylase] (R05145, EC 6.3.4.15). Catalysed by BirA family transcriptional regulator, biotin operon repressor / biotin---[acetyl-CoA-carboxylase] ligase: birA.

Name of this pathway: Biotin metabolism - Pirellulimonas nuda
KEGG pathway pnd00780
Class: Metabolism > Metabolism of cofactors and vitamins

Biotin (vitamin H or vitamin B7) is the essential cofactor of biotin-dependent carboxylases, such as pyruvate carboxylase and acetyl-CoA carboxylase. Mammals cannot synthesize biotin, while in bacteria, fungi, and plants it is synthesized from pimelate thioester through different pathways. In E. coli and many organisms, pimelate thioester is derived from malonyl-ACP. The pathway starts with the methylation to malonyl-ACP methyl ester, followed by the fatty acid chain elongation cycle to form pimeloyl-ACP methyl ester, which is then demethylated to form pimeloyl-ACP. Pimeloyl-ACP is converted to biotin through the final four steps in the biotin bicyclic ring assembly, which are conserved among biotin-producing organisms. In B. subtilis, biotin is derived from pimeloyl-ACP formed by oxidative cleavage of long-chain acyl-ACPs. Some bacteria synthesize biotin from pimeloyl-CoA derived from pimelate. Biotin is covalently attached to biotin-dependent carboxylase by biotin protein ligase, also known as holocarboxylase synthase in mammals, to form an active holocarboxylase. After degradation of the biotinylated carboxylase into biocytin, it is further degraded by biotinidase to release free biotin, which is recycled in holocarboxylase synthesis. Biotin is catabolized by beta-oxidation of the valeric acid side chain or oxidation of sulfur in the heterocyclic ring.

Modules complete in this genome:
- Biotin biosynthesis, pimeloyl-ACP/CoA => biotin (M00123)
